Organism: Phaseolus vulgaris
Source: PlantRegMap
Method: promoter motif matches that lie in conserved elements or pass the FunTFBS conservation filter

Targets with a functional binding site (FunTFBS) (80):
Phvul.007G070800, Phvul.002G331100, Phvul.002G247000, Phvul.002G121400, Phvul.003G279500, Phvul.009G075500, Phvul.008G288000, Phvul.009G106300, Phvul.005G094100, Phvul.002G046800, Phvul.002G037400, Phvul.006G049900, Phvul.004G114200, Phvul.006G200400, Phvul.009G128200, Phvul.008G123600, Phvul.002G183900, Phvul.003G224300, Phvul.007G279300, Phvul.002G267000, Phvul.010G065600, Phvul.008G084800, Phvul.006G192700, Phvul.009G193800, Phvul.008G259700,
Phvul.008G033500, Phvul.004G173600, Phvul.008G155300, Phvul.007G208100, Phvul.001G167300, Phvul.004G117100, Phvul.001G089200, Phvul.001G107200, Phvul.008G053200, Phvul.003G070600, Phvul.007G199600, Phvul.001G148900, Phvul.002G332200, Phvul.007G119200, Phvul.009G021400, Phvul.006G192900, Phvul.009G156400, Phvul.008G247000, Phvul.003G220600, Phvul.010G083700, Phvul.007G020400, Phvul.003G247600, Phvul.003G047600, Phvul.011G035000, Phvul.002G280300,
Phvul.009G020300, Phvul.007G162500, Phvul.002G332300, Phvul.006G060700, Phvul.003G229000, Phvul.007G088800, Phvul.006G178700, Phvul.003G285700, Phvul.007G200800, Phvul.001G083000, Phvul.007G022000, Phvul.002G085400, Phvul.006G140800, Phvul.002G169200, Phvul.010G100200, Phvul.002G012700, Phvul.005G146700, Phvul.001G058000, Phvul.004G109000, Phvul.011G173000, Phvul.009G100200, Phvul.011G136400, Phvul.002G036100, Phvul.002G038600, Phvul.006G142700,
Phvul.008G181900, Phvul.002G209600, Phvul.008G191400, Phvul.002G045600, Phvul.005G139600

Targets with a motif in a conserved element (543):
Phvul.008G157000, Phvul.009G152800, Phvul.011G136100, Phvul.009G055300, Phvul.011G009700, Phvul.003G163700, Phvul.006G187200, Phvul.008G235800, Phvul.004G158800, Phvul.001G171100, Phvul.010G032900, Phvul.001G231500, Phvul.003G118900, Phvul.011G034800, Phvul.001G233700, Phvul.006G062200, Phvul.006G100300, Phvul.004G017400, Phvul.007G145100, Phvul.010G149400, Phvul.002G247200, Phvul.005G097800, Phvul.001G043900, Phvul.003G067600, Phvul.007G218700,
Phvul.005G143400, Phvul.011G044800, Phvul.011G005000, Phvul.003G054700, Phvul.009G125900, Phvul.006G148000, Phvul.002G316900, Phvul.003G217600, Phvul.011G075200, Phvul.008G214600, Phvul.002G173100, Phvul.007G186500, Phvul.006G069300, Phvul.009G115500, Phvul.001G163000, Phvul.001G140700, Phvul.004G128200, Phvul.003G283400, Phvul.003G216100, Phvul.008G183400, Phvul.007G041200, Phvul.009G107600, Phvul.005G138900, Phvul.004G175300, Phvul.007G007900,
Phvul.008G161000, Phvul.001G051900, Phvul.008G025300, Phvul.003G162100, Phvul.003G114100, Phvul.001G101900, Phvul.007G201800, Phvul.003G013000, Phvul.003G148100, Phvul.002G254600, Phvul.011G129000, Phvul.002G295600, Phvul.008G226400, Phvul.003G264500, Phvul.002G089000, Phvul.003G206200, Phvul.011G127500, Phvul.002G315000, Phvul.002G189400, Phvul.004G056400, Phvul.007G186700, Phvul.011G136500, Phvul.005G050000, Phvul.006G170000, Phvul.003G291600,
Phvul.009G050400, Phvul.002G226100, Phvul.010G058700, Phvul.008G285100, Phvul.009G186600, Phvul.009G255100, Phvul.004G143400, Phvul.009G201500, Phvul.009G202000, Phvul.008G201400, Phvul.010G125300, Phvul.009G187200, Phvul.009G234300, Phvul.003G119800, Phvul.006G136000, Phvul.010G130100, Phvul.004G037700, Phvul.002G061700, Phvul.011G177600, Phvul.010G072900, Phvul.008G235600, Phvul.011G149100, Phvul.001G258300, Phvul.008G048000, Phvul.008G056500,
Phvul.011G121000, Phvul.002G207500, Phvul.004G160400, Phvul.008G275600, Phvul.002G046200, Phvul.001G213500, Phvul.011G033200, Phvul.009G184500, Phvul.007G129500, Phvul.009G150600, Phvul.007G158700, Phvul.006G034800, Phvul.008G133200, Phvul.004G110200, Phvul.009G147700, Phvul.007G226600, Phvul.011G134400, Phvul.001G150800, Phvul.007G180800, Phvul.005G159000, Phvul.002G014400, Phvul.002G024200, Phvul.009G162100, Phvul.006G047300, Phvul.008G133400,
Phvul.007G038900, Phvul.002G059800, Phvul.009G025000, Phvul.011G006000, Phvul.001G263900, Phvul.002G023000, Phvul.006G109400, Phvul.001G132200, Phvul.011G042800, Phvul.003G117600, Phvul.001G160500, Phvul.009G092600, Phvul.007G204000, Phvul.001G156500, Phvul.007G100500, Phvul.001G236000, Phvul.007G121200, Phvul.002G260100, Phvul.010G126000, Phvul.008G130400, Phvul.008G253300, Phvul.003G096300, Phvul.001G142900, Phvul.004G098700, Phvul.004G163900,
Phvul.002G023800, Phvul.007G131100, Phvul.009G234500, Phvul.009G021900, Phvul.009G056200, Phvul.003G149000, Phvul.001G058600, Phvul.009G210900, Phvul.004G033300, Phvul.008G098900, Phvul.009G174200, Phvul.007G062000, Phvul.008G123700, Phvul.003G081000, Phvul.003G129800, Phvul.002G301400, Phvul.009G137700, Phvul.009G179200, Phvul.007G178200, Phvul.006G001900, Phvul.004G064800, Phvul.007G215900, Phvul.011G215300, Phvul.010G128300, Phvul.008G019000,
Phvul.005G182000, Phvul.002G152200, Phvul.008G018200, Phvul.008G092800, Phvul.007G252700, Phvul.002G026800, Phvul.011G024900, Phvul.004G005300, Phvul.009G258200, Phvul.008G155400, Phvul.010G108500, Phvul.008G232100, Phvul.003G180100, Phvul.001G037800, Phvul.010G092100, Phvul.011G197200, Phvul.003G206300, Phvul.001G003900, Phvul.001G021200, Phvul.001G022200, Phvul.010G158600, Phvul.005G167900, Phvul.002G029900, Phvul.003G207600, Phvul.007G103200,
Phvul.008G115800, Phvul.007G065900, Phvul.003G253200, Phvul.011G102000, Phvul.008G230700, Phvul.009G045000, Phvul.002G302900, Phvul.006G208600, Phvul.006G183000, Phvul.002G132500, Phvul.011G065100, Phvul.002G056300, Phvul.002G285600, Phvul.002G042000, Phvul.008G022400, Phvul.009G085100, Phvul.003G246400, Phvul.006G161600, Phvul.009G023500, Phvul.007G183400, Phvul.009G225500, Phvul.007G099600, Phvul.009G132100, Phvul.003G200000, Phvul.001G063400,
Phvul.006G191900, Phvul.008G086400, Phvul.002G311700, Phvul.009G036700, Phvul.007G085900, Phvul.001G181100, Phvul.010G067800, Phvul.002G318800, Phvul.001G123400, Phvul.002G238500, Phvul.009G032800, Phvul.005G138200, Phvul.001G075000, Phvul.003G292400, Phvul.001G264000, Phvul.006G188900, Phvul.007G216200, Phvul.011G103500, Phvul.001G108700, Phvul.005G090000, Phvul.008G240700, Phvul.007G125900, Phvul.001G240200, Phvul.003G212900, Phvul.001G157100,
Phvul.001G103400, Phvul.001G005200, Phvul.006G087500, Phvul.004G173000, Phvul.003G156700, Phvul.010G108800, Phvul.006G109700, Phvul.001G107600, Phvul.002G030800, Phvul.002G110800, Phvul.006G216800, Phvul.009G068600, Phvul.007G055300, Phvul.002G236700, Phvul.003G258100, Phvul.006G001600, Phvul.008G283100, Phvul.001G264400, Phvul.006G216600, Phvul.011G078900, Phvul.001G230400, Phvul.007G079500, Phvul.006G173600, Phvul.007G211300, Phvul.001G075400,
Phvul.005G057600, Phvul.001G213600, Phvul.002G074400, Phvul.009G010200, Phvul.010G119700, Phvul.006G058100, Phvul.002G164700, Phvul.007G224200, Phvul.006G121900, Phvul.008G192400, Phvul.006G058800, Phvul.008G282000, Phvul.005G182900, Phvul.009G185500, Phvul.005G055200, Phvul.002G324800, Phvul.010G060900, Phvul.008G123800, Phvul.009G168000, Phvul.008G161100, Phvul.008G061900, Phvul.010G016000, Phvul.006G034100, Phvul.002G018700, Phvul.006G086700,
Phvul.008G231900, Phvul.009G039000, Phvul.005G067900, Phvul.006G207300, Phvul.009G045300, Phvul.003G075100, Phvul.002G136600, Phvul.001G211300, Phvul.005G170400, Phvul.003G088300, Phvul.001G234300, Phvul.001G156600, Phvul.011G169200, Phvul.010G157200, Phvul.003G132500, Phvul.001G011700, Phvul.008G058500, Phvul.004G064900, Phvul.001G230300, Phvul.004G143600, Phvul.007G110800, Phvul.009G071500, Phvul.007G162800, Phvul.008G279900, Phvul.006G062600,
Phvul.003G146600, Phvul.010G105800, Phvul.005G129700, Phvul.007G138800, Phvul.009G112600, Phvul.009G074900, Phvul.006G167400, Phvul.001G095600, Phvul.007G166200, Phvul.003G081500, Phvul.003G270000, Phvul.008G087600, Phvul.005G163500, Phvul.001G184600, Phvul.002G118400, Phvul.011G065600, Phvul.006G211800, Phvul.009G239000, Phvul.002G026700, Phvul.003G078800, Phvul.011G114500, Phvul.005G141100, Phvul.002G089100, Phvul.010G108400, Phvul.001G172100,
Phvul.002G072000, Phvul.003G116300, Phvul.007G086800, Phvul.006G149200, Phvul.006G035000, Phvul.009G006800, Phvul.006G167500, Phvul.002G309100, Phvul.005G092200, Phvul.001G261800, Phvul.008G196500, Phvul.002G194000, Phvul.011G033400, Phvul.011G180100, Phvul.011G090600, Phvul.003G134200, Phvul.007G151100, Phvul.004G156100, Phvul.008G259900, Phvul.002G264200, Phvul.010G080300, Phvul.003G123200, Phvul.001G107100, Phvul.006G029200, Phvul.004G121100,
Phvul.007G175300, Phvul.011G148500, Phvul.009G005300, Phvul.009G133200, Phvul.001G056900, Phvul.003G197900, Phvul.009G169900, Phvul.002G137000, Phvul.003G224200, Phvul.002G138200, Phvul.005G061400, Phvul.009G178100, Phvul.006G050900, Phvul.004G089000, Phvul.008G005500, Phvul.007G176100, Phvul.007G175600, Phvul.006G163300, Phvul.003G189300, Phvul.006G015000, Phvul.007G130900, Phvul.007G027500, Phvul.001G113200, Phvul.008G101800, Phvul.011G066900,
Phvul.006G105800, Phvul.003G065300, Phvul.001G058400, Phvul.003G073800, Phvul.008G248800, Phvul.003G160300, Phvul.005G040800, Phvul.003G188400, Phvul.005G157600, Phvul.009G103300, Phvul.001G232400, Phvul.009G258300, Phvul.003G141200, Phvul.005G105900, Phvul.003G240900, Phvul.011G067200, Phvul.010G012200, Phvul.002G203800, Phvul.007G061800, Phvul.006G141000, Phvul.003G040200, Phvul.010G012300, Phvul.002G317800, Phvul.002G008900, Phvul.008G232500,
Phvul.004G111400, Phvul.005G040900, Phvul.011G040700, Phvul.005G165300, Phvul.006G216100, Phvul.006G198300, Phvul.008G289000, Phvul.011G067700, Phvul.010G128400, Phvul.009G098700, Phvul.003G104100, Phvul.010G039400, Phvul.007G157900, Phvul.003G259400, Phvul.001G152400, Phvul.002G228900, Phvul.008G220400, Phvul.003G195800, Phvul.009G069700, Phvul.007G094800, Phvul.003G290900, Phvul.007G145200, Phvul.003G161400, Phvul.010G022000, Phvul.009G260200,
Phvul.007G055400, Phvul.007G176600, Phvul.002G327700, Phvul.009G017200, Phvul.010G099900, Phvul.001G195600, Phvul.008G168100, Phvul.007G066700, Phvul.008G236000, Phvul.010G121400, Phvul.003G123000, Phvul.002G177800, Phvul.009G150500, Phvul.005G025500, Phvul.010G149700, Phvul.007G100900, Phvul.011G097600, Phvul.001G211800, Phvul.010G156100, Phvul.005G083700, Phvul.009G181100, Phvul.009G101800, Phvul.011G035100, Phvul.002G132000, Phvul.003G129200,
Phvul.009G067600, Phvul.001G228000, Phvul.007G215600, Phvul.008G275700, Phvul.011G211600, Phvul.001G140500, Phvul.011G070700, Phvul.010G162200, Phvul.001G031900, Phvul.008G032900, Phvul.008G017000, Phvul.007G014300, Phvul.008G253200, Phvul.011G054000, Phvul.002G222100, Phvul.009G251600, Phvul.003G037500, Phvul.002G119900, Phvul.006G145500, Phvul.002G001700, Phvul.001G155900, Phvul.009G205200, Phvul.005G144900, Phvul.007G213800, Phvul.011G205700,
Phvul.008G246000, Phvul.011G067600, Phvul.006G089000, Phvul.003G185600, Phvul.007G280900, Phvul.002G231000, Phvul.002G166700, Phvul.002G318500, Phvul.011G116800, Phvul.007G190700, Phvul.006G064900, Phvul.003G094400, Phvul.002G015100, Phvul.009G050800, Phvul.004G042300, Phvul.004G042400, Phvul.004G170000, Phvul.008G094800, Phvul.010G052300, Phvul.002G057800, Phvul.005G170500, Phvul.009G230300, Phvul.006G114600, Phvul.003G042000, Phvul.003G199200,
Phvul.001G026200, Phvul.001G007500, Phvul.001G121900, Phvul.003G252700, Phvul.006G029100, Phvul.003G094700, Phvul.006G161200, Phvul.005G139300, Phvul.008G196800, Phvul.008G118700, Phvul.003G211100, Phvul.011G120900, Phvul.005G055800, Phvul.007G035000, Phvul.005G063700, Phvul.010G130200, Phvul.011G059900, Phvul.010G133600

Regulon: Phvul.003G252000 targets
